Peptidoglycan biosynthesis in Planktothrix mougeotii
Subsystem of Planktothrix_mougeotii_NIVA-CYA_405_net_KBase_model (jackmeersman/ComputationalBiologyResearch), a genome-scale metabolic model of Planktothrix mougeotii. It holds 7 reactions and 5 genes.
The model file names no subsystems; reactions are grouped by the subsystem or pathway that their identifiers have in BiGG, VMH, KEGG or MetaCyc, so a group may be only a fragment of its pathway.

- ATP + L-Lysine + UDP-N-acetylmuramoyl-L-alanyl-D-glutamate <=> ADP + Phosphate + H+ + UDP-N-acetylmuramoyl-L-alanyl-D-glutamyl-L-lysine in the cytosol_0. UDP N acetylmuramoyl L alanyl D glutamate L lysine gamma ligase ADP forming (EC 6.3.2.7), encoded by kb|g.215939.CDS.2891.
- H2O + Bactoprenyl diphosphate => Phosphate + 2 H+ + Undecaprenylphosphate in the cytosol_0. Undecaprenyl-diphosphate phosphohydrolase (EC 3.6.1.27), encoded by kb|g.215939.CDS.1285.
- Undecaprenylphosphate + UDPMurAc(oyl-L-Ala-D-gamma-Glu-L-Lys-D-Ala-D-Ala) <=> UMP + MurAc(oyl-L-Ala-D-gamma-Glu-L-Lys-D-Ala-D-Ala)-diphospho- undecaprenol in the cytosol_0. UDPMurAcoyl L Ala D gamma Glu L Lys D Ala D Ala undecaprenyl phosphate phospho N acetylmuramoyl pentapeptide transferase (EC 2.7.8.13), encoded by kb|g.215939.CDS.2175.
- Undecaprenylphosphate + UDP-N-acetylmuramoyl-L-alanyl-D-glutamyl-6-carboxy-L-lysyl-D-alanyl- D-alanine <=> UMP + Undecaprenyl-diphospho-N-acetylmuramoyl-L-alanyl-D-glutamyl-meso-2-6-diaminopimeloyl-D-alanyl-D-alanine in the cytosol_0. UDP N acetylmuramoyl L alanyl gamma D glutamyl meso 2 6 diaminopimeloyl D alanyl D alanine undecaprenyl phosphate phospho N acetylmuramoyl pentapeptide transferase (EC 2.7.8.13), encoded by kb|g.215939.CDS.2175.
- UDP-N-acetylglucosamine + Undecaprenyl-diphospho-N-acetylmuramoyl-L-alanyl-D-glutamyl-meso-2-6-diaminopimeloyl-D-alanyl-D-alanine <=> UDP + Undecaprenyl-diphospho-N-acetylmuramoyl--N-acetylglucosamine-L-ala-D-glu-meso-2-6-diaminopimeloyl-D-ala-D-ala in the cytosol_0. UDP N acetyl D glucosamine undecaprenyl diphospho N acetylmuramoyl L alanyl gamma D glutamyl meso 2 6 diaminopimeloyl D alanyl D alanine 4 beta N acetylglucosaminlytransferase (EC 2.4.1.227), encoded by kb|g.215939.CDS.3619.
- UDP-N-acetylglucosamine + MurAc(oyl-L-Ala-D-gamma-Glu-L-Lys-D-Ala-D-Ala)-diphospho- undecaprenol <=> UDP + Undecaprenyl-diphospho-N-acetylmuramoyl-(N-acetylglucosamine)-L-alanyl-gamma-D-glutamyl-L-lysyl-D-alanyl-D-alanine in the cytosol_0. UDP N acetyl D glucosamine N acetyl alpha D muramyloyl L Ala gamma D Glu L Lys D Ala D Ala diphosphoundecaprenol 4 beta N acetylglucosaminlytransferase (EC 2.4.1.227), encoded by kb|g.215939.CDS.3619.
- ATP + NH3 + Undecaprenyl-diphospho-N-acetylmuramoyl-(N-acetylglucosamine)-L-alanyl-gamma-D-glutamyl-L-lysyl-D-alanyl-D-alanine => ADP + Phosphate + H+ + Undecaprenyl-diphospho-N-acetylmuramoyl-(N-acetylglucosamine)-L-alanyl-D-isoglutaminyl-L-lysyl-D-alanyl-D-alanine in the cytosol_0. Undecaprenyl diphospho N acetylmuramoyl N acetylglucosamine L alanyl gamma D glutamyl L lysyl D alanyl D alanine ammonia ligase ADP forming (EC 6.3.5.-), encoded by kb|g.215939.CDS.3429.

Genes: kb|g.215939.CDS.3619, kb|g.215939.CDS.2175, kb|g.215939.CDS.2891, kb|g.215939.CDS.3429, kb|g.215939.CDS.1285